1-deoxy-D-xylulose 5-phosphate biosynthesis in Faecalitalea cylindroides

Class: Metabolic intermediate biosynthesis. Proteins placed by automatic annotation (unreviewed entries).

Sub-pathway: 1-deoxy-D-xylulose 5-phosphate from D-glyceraldehyde 3-phosphate and pyruvate
Step 1 of 1: 1-deoxy-D-xylulose-5-phosphate synthase (EC 2.2.1.7). Genes: dxs (B5F14_04190, A0A1Y4LWX9)
  D-glyceraldehyde 3-phosphate + pyruvate + H(+) = 1-deoxy-D-xylulose 5-phosphate + CO2 [RHEA:12605]
